A KEGG organism pathway
Organism: Thermoanaerobacter brockii (Prokaryotes > Bacteria > Clostridia > Thermoanaerobacter)
The steps and any description are KEGG's general ones. This genome's genes are matched to them by orthology.

Genes
- Thebr_0376: DNA-directed RNA polymerase, beta subunit [K03043; EC 2.7.7.6]
- Thebr_0377: DNA-directed RNA polymerase, beta' subunit [K03046; EC 2.7.7.6]
- Thebr_0412: DNA-directed RNA polymerase, alpha subunit [K03040; EC 2.7.7.6]
- Thebr_1352: DNA-directed RNA polymerase, omega subunit [K03060; EC 2.7.7.6]

The pathway described above: RNA polymerase - Thermoanaerobacter brockii
KEGG pathway tbo03020
Class: Genetic Information Processing > Transcription
